1-deoxy-D-xylulose 5-phosphate biosynthesis in Saccharothrix ecbatanensis

Class: Metabolic intermediate biosynthesis. Proteins placed by automatic annotation (unreviewed entries).

Sub-pathway: 1-deoxy-D-xylulose 5-phosphate from D-glyceraldehyde 3-phosphate and pyruvate
Step 1 of 1: 1-deoxy-D-xylulose-5-phosphate synthase (EC 2.2.1.7). Genes: dxs (F4560_008442, A0A7W9HVB8)
  D-glyceraldehyde 3-phosphate + pyruvate + H(+) = 1-deoxy-D-xylulose 5-phosphate + CO2 [RHEA:12605]
